tetrahydrofolate biosynthesis I

Organism: Solanum lycopersicum
Source: LycoCyc Gramene table (computationally predicted pathway/genome database)
The source copy stores no step order; order and directions below are inferred from shared metabolites.

Identifier: FOLSYN-PWY
Pathway class: Folate Biosynthesis
Linked pathways: 5,6,7,8-tetrahydrofolate -> folate transformations I -> folate polyglutamylation I
Evidence in the reference record: computational

Reaction steps:
1. chorismate + L-glutamine => 4-amino-4-deoxychorismate + L-glutamate (EC 2.6.1.85; PABASYN-RXN)
   enzyme: oxo-acid-lyase, encoded by SGN-U583385
2. 4-amino-4-deoxychorismate => H+ + 4-aminobenzoate + pyruvate (EC 4.1.3.38; ADCLY-RXN)
   enzyme: aminodeoxychorismate lyase, encoded by SGN-U579476, SGN-U566152
3. a 5,10-methenyltetrahydrofolate + H2O <=> an N10-formyltetrahydrofolate + H+ (EC 3.5.4.9; METHENYLTHFCYCLOHYDRO-RXN)
   enzyme: Bifunctional protein folD, encoded by SGN-U565582, SGN-U570462, SGN-U569834
4. an N10-formyltetrahydrofolate + N1-(5-phospho-β-D-ribosyl)glycinamide => a tetrahydrofolate + N2-formyl-N1-(5-phospho-β-D-ribosyl)glycinamide + H+ (EC 2.1.2.2; GART-RXN)
   enzyme: phosphoribosylglycinamide formyltransferase, encoded by SGN-U571672
5. GTP + H2O => H+ + formate + 7,8-dihydroneopterin 3'-triphosphate (EC 3.5.4.16; GTP-CYCLOHYDRO-I-RXN)
   enzyme: GTP cyclohydrolase I, encoded by SGN-U565099
6. 7,8-dihydroneopterin 3'-triphosphate + H2O => H+ + 7,8-dihydroneopterin 3'-phosphate + diphosphate (EC 3.6.1.67; H2NEOPTERINP3PYROPHOSPHOHYDRO-RXN)
   enzyme: dihydroneopterin triphosphate pyrophosphohydrolase, encoded by SGN-U573605
7. D-erythro-7,8-dihydroneopterin => glycolaldehyde + 6-(hydroxymethyl)-7,8-dihydropterin (EC 4.1.2.25; H2NEOPTERINALDOL-RXN)
   enzyme: dihydroneopterin aldolase, encoded by SGN-U567631
8. L-glutamate + 7,8-dihydropteroate + ATP => H+ + 7,8-dihydrofolate monoglutamate + phosphate + ADP (EC 6.3.2.12; DIHYDROFOLATESYNTH-RXN)
   enzyme: dihydrofolate synthetase, encoded by SGN-U581922

Genes (11): SGN-U583385, SGN-U579476, SGN-U566152, SGN-U565582, SGN-U570462, SGN-U569834, SGN-U571672, SGN-U565099, SGN-U573605, SGN-U567631, SGN-U581922
